Organism: Cytospora leucostoma. Proteins placed by automatic annotation (unreviewed entries).

Other members. Genes: VPNG_09427 (A0A423VPR9), VPNG_07750 (A0A423W8F7), VPNG_07388 (A0A423WUD4), VPNG_02363 (A0A423XGZ4)

Pathway: oxidative phosphorylation (energy metabolism) in Cytospora leucostoma.
